# Galactose metabolism - Alteromonas pelagimontana
KEGG pathway apel00052
Organism: Alteromonas pelagimontana (Prokaryotes > Bacteria > other Gammaproteobacteria > Alteromonas)
The steps and any description are KEGG's general ones. This genome's genes are matched to them by orthology.
Class: Metabolism > Carbohydrate metabolism

[Galactose degradation, Leloir pathway, galactose => alpha-D-glucose-1P (module M00632, complete in this genome)]
Step 1: D-Galactose <=> alpha-D-Galactose (R10619, EC 5.1.3.3). Catalysed by aldose 1-epimerase: CA267_010850, CA267_011010.
Step 2: alpha-D-Galactose => alpha-D-Galactose 1-phosphate. ATP + alpha-D-Galactose <=> ADP + alpha-D-Galactose 1-phosphate (R01092, EC 2.7.1.6). Catalysed by galactokinase: galK (CA267_011020).
Step 3: alpha-D-Galactose 1-phosphate + UDP-glucose <=> UDP-alpha-D-galactose + D-Glucose 1-phosphate. UDP-glucose + alpha-D-Galactose 1-phosphate <=> D-Glucose 1-phosphate + UDP-alpha-D-galactose (R00955, EC 2.7.7.12). Catalysed by UDPglucose--hexose-1-phosphate uridylyltransferase: CA267_011015.
Step 4: UDP-alpha-D-galactose <=> UDP-glucose. UDP-glucose <=> UDP-alpha-D-galactose (R00291, EC 5.1.3.2). Catalysed by UDP-glucose 4-epimerase: galE (CA267_013715).

[Further reactions]
UDP-alpha-D-galactose <=> UDP-alpha-D-galactofuranose (R00505, EC 5.4.99.9). Catalysed by UDP-galactopyranose mutase: glf (CA267_014250).
D-Tagatose 6-phosphate <=> D-Tagatose 1,6-bisphosphate. D-Tagatose 6-phosphate + ATP <=> D-Tagatose 1,6-bisphosphate + ADP (R03236, EC 2.7.1.11). Catalysed by 6-phosphofructokinase 1: CA267_018320.
D-Tagatose 6-phosphate <=> D-Tagatose 1,6-bisphosphate. CTP + D-Tagatose 6-phosphate <=> CDP + D-Tagatose 1,6-bisphosphate (R03237, EC 2.7.1.11). Catalysed by 6-phosphofructokinase 1: CA267_018320.
D-Tagatose 6-phosphate <=> D-Tagatose 1,6-bisphosphate. UTP + D-Tagatose 6-phosphate <=> UDP + D-Tagatose 1,6-bisphosphate (R03238, EC 2.7.1.11). Catalysed by 6-phosphofructokinase 1: CA267_018320.
D-Tagatose 6-phosphate <=> D-Tagatose 1,6-bisphosphate. ITP + D-Tagatose 6-phosphate <=> IDP + D-Tagatose 1,6-bisphosphate (R03239, EC 2.7.1.11). Catalysed by 6-phosphofructokinase 1: CA267_018320.
D-Galactose <=> D-Tagatose (R13545, EC 5.3.1.4). Catalysed by L-arabinose isomerase: araA (CA267_010840).
Lactose => alpha-D-Glucose + D-Galactose. Lactose + H2O <=> alpha-D-Glucose + D-Galactose (R01678, EC 3.2.1.23). Catalysed by beta-galactosidase: CA267_011050, CA267_011345.
alpha-D-Glucose <=> alpha-D-Glucose 6-phosphate. ATP + alpha-D-Glucose <=> ADP + alpha-D-Glucose 6-phosphate (R01786, EC 2.7.1.2). Catalysed by glucokinase: CA267_017590.
Galactan => D-Galactose. Galactan + H2O <=> D-Galactose + Galactan (R01105, EC 3.2.1.23). Catalysed by beta-galactosidase: CA267_011050, CA267_011345.
D-Glucose 1-phosphate <=> UDP-glucose. UTP + D-Glucose 1-phosphate <=> Diphosphate + UDP-glucose (R00289, EC 2.7.7.9). Catalysed by UTP--glucose-1-phosphate uridylyltransferase: galU (CA267_013795).
D-Glucose 1-phosphate <=> alpha-D-Glucose 6-phosphate (R00959, EC 5.4.2.2). Catalysed by phosphoglucomutase: CA267_002110.

[Compounds on the reference map, across all species]
UDP-glucose; D-Glucose; UDP-alpha-D-galactose; D-Fructose 6-phosphate; Sucrose; D-Fructose; D-Glucose 1-phosphate; Glycerone phosphate; Glycerol; D-Glyceraldehyde 3-phosphate; D-Galactose; myo-Inositol; D-Mannose; Lactose; alpha-D-Glucose; alpha-D-Galactose 1-phosphate; Raffinose; D-Glyceraldehyde; alpha-D-Glucose 6-phosphate; D-Sorbitol; D-Tagatose; D-Galactonate; alpha-D-Galactose; D-Tagatose 6-phosphate; D-Galactose 6-phosphate; N-Acetyl-D-galactosamine; 2-Dehydro-3-deoxy-D-galactonate; alpha-D-Galactosyl-(1->3)-1D-myo-inositol; 2-Dehydro-3-deoxy-6-phospho-D-galactonate; Stachyose; Galactitol; D-Galactosamine; D-Galactono-1,5-lactone; D-Galactono-1,4-lactone; UDP-alpha-D-galactofuranose; D-Tagatose 1,6-bisphosphate; Lactose 6'-phosphate; Melibiitol; Epimelibiose; 3-beta-D-Galactosyl-sn-glycerol; Melibiose; D-Gal alpha 1->6D-Gal alpha 1->6D-Glucose; Galactan; Galactitol 1-phosphate; N-Acetyl-D-galactosamine 6-phosphate; D-Galactosamine 6-phosphate

[Modules complete in this genome]
Galactose degradation, Leloir pathway, galactose => alpha-D-glucose-1P (M00632)
UDP-Gal biosynthesis, Gal => UDP-Gal (M00554)
UDP-Galf biosynthesis, UDP-Glc => UDP-Galf (M01004)

[Related pathways]
Glycolysis / Gluconeogenesis; Pentose phosphate pathway; Pentose and glucuronate interconversions; Fructose and mannose metabolism; Amino sugar and nucleotide sugar metabolism
